# Degradation of flavonoids - Trinickia caryophylli
KEGG pathway tcar00946
Organism: Trinickia caryophylli (Prokaryotes > Bacteria > Betaproteobacteria > Trinickia)
Derived from the reference map by orthology, which does not show that the pathway is active here.
Class: Metabolism > Biosynthesis of other secondary metabolites

Reactions
  Naringenin <=> 5,7,8-Trihydroxy-2-(4-hydroxyphenyl)-2,3-dihydro-4H-chromen-4-one (R13074). Catalysed by naringenin degradation protein FdeD: U0034_26595; naringenin degradation protein FdeE: U0034_26600.
  5,7,8-Trihydroxy-2-(4-hydroxyphenyl)-2,3-dihydro-4H-chromen-4-one <=> (2E,4E)-2,4-Dihydroxy-4-[6-(4-hydroxyphenyl)-2,4-dioxodihydro-2H-pyran-3(4H)-ylidene]but-2-enoate (R13075). Catalysed by naringenin degradation protein FdeC: U0034_26590; naringenin degradation protein FdeH: U0034_26615.
  (2E,4E)-2,4-Dihydroxy-4-[6-(4-hydroxyphenyl)-2,4-dioxodihydro-2H-pyran-3(4H)-ylidene]but-2-enoate => Oxaloacetate + 5-(4-Hydroxyphenyl)-3-oxovalero-delta-lactone. (2E,4E)-2,4-Dihydroxy-4-[6-(4-hydroxyphenyl)-2,4-dioxodihydro-2H-pyran-3(4H)-ylidene]but-2-enoate + H2O <=> 5-(4-Hydroxyphenyl)-3-oxovalero-delta-lactone + Oxaloacetate (R13076). Catalysed by naringenin degradation protein FdeJ: U0034_26625.
  5-(4-Hydroxyphenyl)-3-oxovalero-delta-lactone => 5-Hydroxy-5-(4-hydroxyphenyl)-3-oxopentanoate. 5-(4-Hydroxyphenyl)-3-oxovalero-delta-lactone + H2O <=> 5-Hydroxy-5-(4-hydroxyphenyl)-3-oxopentanoate (R13077). Catalysed by naringenin degradation protein FdeB: U0034_26585.
  5-Hydroxy-5-(4-hydroxyphenyl)-3-oxopentanoate => 4-Hydroxy-4-(4-hydroxyphenyl)-butan-2-one. 5-Hydroxy-5-(4-hydroxyphenyl)-3-oxopentanoate <=> 4-Hydroxy-4-(4-hydroxyphenyl)-butan-2-one + CO2 (R13078). Catalysed by naringenin degradation protein FdeI: U0034_26620.
  4-Hydroxy-4-(4-hydroxyphenyl)-butan-2-one => 4-Hydroxycinnamoylmethane. 4-Hydroxy-4-(4-hydroxyphenyl)-butan-2-one <=> 4-Hydroxycinnamoylmethane + H2O (R13079). Catalysed by naringenin degradation protein FdeI: U0034_26620.
  Daidzin => Daidzein. Daidzin + H2O <=> Daidzein + beta-D-Glucose (R13051, EC 3.2.1.21). Catalysed by beta-glucosidase: U0034_00400, U0034_20460.
  Genistin => Genistein. Genistin + H2O <=> Genistein + beta-D-Glucose (R13052, EC 3.2.1.21). Catalysed by beta-glucosidase: U0034_00400, U0034_20460.
  Isoquercitrin => Quercetin. Isoquercitrin + H2O <=> Quercetin + beta-D-Glucose (R13065, EC 3.2.1.21). Catalysed by beta-glucosidase: U0034_00400, U0034_20460.
  Naringenin 7-O-beta-D-glucoside => Naringenin. Naringenin 7-O-beta-D-glucoside + H2O <=> Naringenin + beta-D-Glucose (R13081, EC 3.2.1.21). Catalysed by beta-glucosidase: U0034_00400, U0034_20460.
